Carnitine metabolism in Haloactinospora alba

Class: Amine and polyamine metabolism. Proteins placed by automatic annotation (unreviewed entries).

Member: carnitine 3-dehydrogenase (EC 1.1.1.108). Genes: FHX37_1011 (A0A543NH20)
  carnitine + NAD(+) = 3-dehydrocarnitine + NADH + H(+) [RHEA:19265]
